2592068.3 (emmamglass/ProbioticsAndWomensHealth): Sulfur metabolism
Organism: Tsukamurella conjunctivitidis
9 reactions and 25 genes.
The model file names no subsystems; reactions are grouped by the subsystem or pathway that their identifiers have in BiGG, VMH, KEGG or MetaCyc, so a group may be only a fragment of its pathway.
The model names genes by KEGG entries, such as tsm:ASU32_17370. These are probably homologs, not this organism's own genes.

reaction | equation | compartment | EC | gene rule | PMID
thiosulfate:cyanide sulfurtranserase | HCN + H2S2O3 <=> Thiocyanate + H+ + Sulfite | cytosol | 2.8.1.1 | tsm:ASU32_17370 or bri:FDF13_08965 or tsm:ASU32_20225 or tsm:ASU32_17890 or rop:ROP_30000 | -
Phosphoadenylyl-Sulfate Reductase (Thioredoxin) | 3-phosphoadenylylsulfate + trdrd <=> Adenosine 3-5-bisphosphate + H+ + Sulfite + trdox | cytosol | 1.8.4.8 | tsm:ASU32_15480 | -
alkanesulfonate, reduced-FMN:oxygen oxidoreductase | Alkanesulfonate + O2 + FMNH2 <=> H2O + FMN + Sulfite + RCHO | cytosol | 1.14.14.5 | blat:WK25_24715 or pam:PANA_1376 or bbt:BBta_4737 or tsm:ASU32_07785 or ret:RHE_PB00119 or ppsc:EHS13_09325 or ret:RHE_PB00125 or ncn:BZZ01_32070 or sci:B446_31610 or toq:HCG51_03990 or tsm:ASU32_10875 | -
Sulfite Reductase (Ferredoxin) | 6 H+ + Sulfite + 6 Reducedferredoxin <=> 3 H2O + H2S + 6 Oxidizedferredoxin | cytosol | 1.8.7.1 | tsm:ASU32_15475 | -
Sulfite oxidase | H2O + O2 + Sulfite => H2O2 + Sulfate + H+ | cytosol | 1.8.3.1 | kuy:FY550_00515 | -
3'-Phospho-5'-Adenylyl Sulfate 3'-Phosphohydrolase | H2O + 3-phosphoadenylylsulfate => Phosphate + APS | cytosol | 3.1.3.7 | tsm:ASU32_04680 or tsm:ASU32_09300 | -
dimethyl sulfide:menaquinone oxidoreductase | Methyl sulfide + H2O + mql7 <=> DMSO + Menaquinol | cytosol | 1.8.5.3 | sth:STH2332 | -
thiosulfate:6-decylubiquinone oxidoreductase | Decylubiquinone + 2 H2S2O3 <=> Decylubiquinol + Tetrathionate | cytosol | 1.8.5.2 | cyc:PCC7424_2386 or kit:CFP65_2894 or plak:A1s21155_01840 | -
L-Homocysteine Hydrogen-Sulfide-Lyase (Deaminating; 2-Oxobutanoate-Forming) | H2O + Homocysteine => NH3 + H+ + 2-Oxobutyrate + H2S | cytosol | 4.4.1.2 | - | -

Genes: tsm:ASU32_17370, bri:FDF13_08965, tsm:ASU32_20225, tsm:ASU32_17890, rop:ROP_30000, tsm:ASU32_15480, blat:WK25_24715, pam:PANA_1376, bbt:BBta_4737, tsm:ASU32_07785, ret:RHE_PB00119, ppsc:EHS13_09325, ret:RHE_PB00125, ncn:BZZ01_32070, sci:B446_31610, toq:HCG51_03990, tsm:ASU32_10875, tsm:ASU32_04680, tsm:ASU32_09300, sth:STH2332, cyc:PCC7424_2386, kit:CFP65_2894, plak:A1s21155_01840, tsm:ASU32_15475, kuy:FY550_00515